Fatty acid biosynthesis in Vigna unguiculata

Class: Lipid metabolism. Proteins placed by automatic annotation (unreviewed entries).

Member: beta-ketoacyl-[acyl-carrier-protein] synthase III (EC 2.3.1.180). Genes: DEO72_LG10g3247 (A0A4D6NF74)
  malonyl-[ACP] + acetyl-CoA + H(+) = 3-oxobutanoyl-[ACP] + CO2 + CoA [RHEA:12080]
Member: 3-oxoacyl-[acyl-carrier-protein] reductase (EC 1.1.1.100). Genes: DEO72_LG2g3747 (A0A4D6L4G7), DEO72_LG11g110 (A0A4D6NMM7)
  a (3R)-hydroxyacyl-[ACP] + NADP(+) = a 3-oxoacyl-[ACP] + NADPH + H(+) [RHEA:17397]
Member: very-long-chain 3-oxoacyl-CoA synthase (EC 2.3.1.199). Genes: DEO72_LG1g563 (A0A4D6KI64), DEO72_LG1g385 (A0A4D6KSF2), DEO72_LG2g1024 (A0A4D6KT73), DEO72_LG3g2849 (A0A4D6LIZ5), DEO72_LG4g919 (A0A4D6LN12), DEO72_LG5g1416 (A0A4D6LYB1), DEO72_LG7g145 (A0A4D6MEW7), DEO72_LG9g756 (A0A4D6MW70), DEO72_LG9g24 (A0A4D6MWC1), DEO72_LG9g753 (A0A4D6N112), DEO72_LG9g3655 (A0A4D6N4D8), DEO72_LG9g2589 (A0A4D6N508), DEO72_LG9g3297 (A0A4D6N705), DEO72_LG10g488 (A0A4D6N9U6), DEO72_LG11g269 (A0A4D6NHY2), DEO72_LG11g1070 (A0A4D6NM04), DEO72_LG11g348 (A0A4D6NMC8), DEO72_LG11g3347 (A0A4D6NUH1), DEO72_LG11g3836 (A0A4D6NXP1)
  a very-long-chain acyl-CoA + malonyl-CoA + H(+) = a very-long-chain 3-oxoacyl-CoA + CO2 + CoA [RHEA:32727]
Member: very-long-chain (3R)-3-hydroxyacyl-CoA dehydratase (EC 4.2.1.134). Genes: DEO72_LG2g2326 (A0A4D6L104), DEO72_LG3g2870 (A0A4D6LJ19), DEO72_LG4g1662 (A0A4D6LQI2)
  a very-long-chain (3R)-3-hydroxyacyl-CoA = a very-long-chain (2E)-enoyl-CoA + H2O [RHEA:45812]
Other members. Genes: DEO72_LG5g747 (A0A4D6LUF6), DEO72_LG5g134 (A0A4D6LVP4), DEO72_LG5g736 (A0A4D6LWC5), DEO72_LG10g3709 (A0A4D6NJW8)
